MapMan bin: Vesicle trafficking > multi-pathway trafficking regulation > vesicle tethering > TRAPP-III-complex-specific components
Species: Oryza sativa Japonica Group
Database: MapMan bin assignment (MapMan store resource 541)
Identifier: 22.5.2.7
Parent bin: Vesicle trafficking > multi-pathway trafficking regulation > vesicle tethering
Child terms with annotated genes: Vesicle trafficking > multi-pathway trafficking regulation > vesicle tethering > TRAPP-III-complex-specific components > component TRAPPC8/TRS85 (1); Vesicle trafficking > multi-pathway trafficking regulation > vesicle tethering > TRAPP-III-complex-specific components > component TRAPPC11 (1); Vesicle trafficking > multi-pathway trafficking regulation > vesicle tethering > TRAPP-III-complex-specific components > component TRAPPC12 (1)

Vesicle trafficking > multi-pathway trafficking regulation > vesicle tethering > TRAPP-III-complex-specific components > component TRAPPC8/TRS85 (1):
- LOC4334355 (uncharacterized LOC4334355)

Vesicle trafficking > multi-pathway trafficking regulation > vesicle tethering > TRAPP-III-complex-specific components > component TRAPPC11 (1):
- LOC4330514 (uncharacterized LOC4330514)

Vesicle trafficking > multi-pathway trafficking regulation > vesicle tethering > TRAPP-III-complex-specific components > component TRAPPC12 (1):
- LOC4329625 (trafficking protein particle complex subunit 12)
